Organism: Mus musculus (translated from human by orthology)
Modification: phosphorylation
Evidence: text mining, prediction, high-throughput screens or automatic expansion of pathway diagrams; not curated as such by hand; the effect may be indirect

Proteins and sites reported downstream:
1. Irf3: Ser388 [Sparser; PMID 29786074]
2. Tbk1: Ser172 [REACH; PMID 29018427]

Upstream protein: Ticam1
Protein name: TIR domain-containing adapter molecule 1